Nicotinate and nicotinamide metabolism - Acinetobacter guillouiae
KEGG pathway agu00760
Organism: Acinetobacter guillouiae (Prokaryotes > Bacteria > other Gammaproteobacteria > Acinetobacter)
Genes are placed on KEGG's reference pathway by orthology. The organism may not use every step.
Class: Metabolism > Metabolism of cofactors and vitamins

NAD biosynthesis, aspartate => quinolinate => NAD (module M00115, partly present)
Step 1: L-Aspartate => Iminoaspartate. L-Aspartate + Oxygen <=> Iminoaspartate + Hydrogen peroxide (R00481, EC 1.4.3.16). Catalysed by L-aspartate oxidase: nadB (AS4_31430). Alternatively: L-Aspartate + NAD+ <=> Iminoaspartate + NADH + H+ (R07410, EC 1.4.1.21). Catalysed by aspartate dehydrogenase: nadX (AS4_33790). Alternatively: L-Aspartate + NADP+ <=> Iminoaspartate + NADPH + H+ (R07407, EC 1.4.1.21). Catalysed by aspartate dehydrogenase: nadX.
Step 2: Iminoaspartate => Quinolinate. Quinolinate + 2 H2O + Orthophosphate <=> Iminoaspartate + Glycerone phosphate (R04292, EC 2.5.1.72). Catalysed by quinolinate synthase: nadA (AS4_36490).
Step 3: Quinolinate => Nicotinate D-ribonucleotide. Nicotinate D-ribonucleotide + Diphosphate + CO2 <=> Quinolinate + 5-Phospho-alpha-D-ribose 1-diphosphate (R03348, EC 2.4.2.19). Catalysed by nicotinate-nucleotide pyrophosphorylase (carboxylating): nadC (AS4_42690).
Step 4: Nicotinate D-ribonucleotide <=> Deamino-NAD+. ATP + Nicotinate D-ribonucleotide <=> Diphosphate + Deamino-NAD+ (R03005, EC 2.7.7.1). Catalysed by HTH-type transcriptional regulator, transcriptional repressor of NAD biosynthesis genes: nadR (AS4_06140).
Step 5: Deamino-NAD+ => NAD+. ATP + Deamino-NAD+ + L-Glutamine + H2O <=> AMP + Diphosphate + NAD+ + L-Glutamate (R00257, EC 6.3.5.1). Catalysed by NAD+ synthase (glutamine-hydrolysing): nadE (AS4_32270).

Nicotinate degradation, nicotinate => fumarate (module M00622, partly present)
Step 1: Nicotinate => 6-Hydroxynicotinate. Reaction R09473. No gene is listed for this step.
Step 2: 6-Hydroxynicotinate => 2,5-Dihydroxypyridine. 6-Hydroxynicotinate + NADH + Oxygen + H+ <=> 2,5-Dihydroxypyridine + NAD+ + CO2 + H2O (R08764, EC 1.14.13.114). Catalysed by 6-hydroxynicotinate 3-monooxygenase: AS4_40070.
Step 3: 2,5-Dihydroxypyridine => N-Formylmaleamic acid. 2,5-Dihydroxypyridine + Oxygen <=> N-Formylmaleamic acid (R09125, EC 1.13.11.9). Catalysed by 2,5-dihydroxypyridine 5,6-dioxygenase: AS4_40080.
Step 4: N-Formylmaleamic acid => Maleamate. N-Formylmaleamic acid + H2O <=> Maleamate + Formate (R09126, EC 3.5.1.106). Catalysed by N-formylmaleamate deformylase: AS4_40060.
Step 5: Maleamate => Maleic acid. Maleic acid + Ammonia <=> Maleamate + H2O (R03540, EC 3.5.1.107). Catalysed by maleamate amidohydrolase: AS4_40040.
Step 6: Maleic acid <=> Fumarate (R01087, EC 5.2.1.1). Catalysed by maleate isomerase: AS4_40050.

Further reactions
Succinate semialdehyde => Succinate. Succinate semialdehyde + NAD+ + H2O <=> Succinate + NADH + H+ (R00713, EC 1.2.1.16). Catalysed by succinate-semialdehyde dehydrogenase / glutarate-semialdehyde dehydrogenase: gabD (AS4_16370), gabD (AS4_29900), gabD (AS4_34390).
Succinate semialdehyde => Succinate. Succinate semialdehyde + NADP+ + H2O <=> Succinate + NADPH + H+ (R00714, EC 1.2.1.16, 1.2.1.79). Catalysed by succinate-semialdehyde dehydrogenase / glutarate-semialdehyde dehydrogenase: gabD.
Nicotinate D-ribonucleotide <=> Nicotinate. Nicotinate D-ribonucleotide + Diphosphate + ADP + Orthophosphate <=> Nicotinate + 5-Phospho-alpha-D-ribose 1-diphosphate + ATP + H2O + H+ (R01724, EC 6.3.4.21). Catalysed by nicotinate phosphoribosyltransferase: pncB (AS4_01020).
Nicotinate D-ribonucleotide => Nicotinate D-ribonucleoside. Nicotinate D-ribonucleotide + H2O <=> Nicotinate D-ribonucleoside + Orthophosphate (R03346, EC 3.1.3.5). Catalysed by 5'/3'-nucleotidase: surE (AS4_16920); 5'-nucleotidase / UDP-sugar diphosphatase: AS4_43200.
Deamino-NAD+ => Nicotinate D-ribonucleotide. Deamino-NAD+ + H2O <=> AMP + Nicotinate D-ribonucleotide (R03004, EC 3.6.1.22, 3.6.1.9). Catalysed by NAD+ diphosphatase: nudC (AS4_12340); nucleoside triphosphate diphosphatase: AS4_37880.
Nicotinamide => Nicotinate. Nicotinamide + H2O <=> Nicotinate + Ammonia (R01268, EC 3.5.1.19). Catalysed by nicotinamidase/pyrazinamidase: pncA (AS4_00800).
NAD+ => Nicotinamide D-ribonucleotide. NAD+ + H2O <=> AMP + Nicotinamide D-ribonucleotide (R00103, EC 3.6.1.22, 3.6.1.9). Catalysed by NAD+ diphosphatase: nudC; nucleoside triphosphate diphosphatase: AS4_37880.
Nicotinamide D-ribonucleotide <=> NAD+. ATP + Nicotinamide D-ribonucleotide <=> Diphosphate + NAD+ (R00137, EC 2.7.7.1). Catalysed by HTH-type transcriptional regulator, transcriptional repressor of NAD biosynthesis genes: nadR.
NAD+ => NADP+. ATP + NAD+ <=> ADP + NADP+ (R00104, EC 2.7.1.23). Catalysed by NAD+ kinase: ppnK (AS4_13400).
NAD+ <=> NADP+. NADPH + NAD+ <=> NADP+ + NADH (R00112, EC 1.6.1.1). Catalysed by NAD(P) transhydrogenase: sthA (AS4_30920).
NAD+ => Nicotinamide. NAD+ + Histone N6-acetyl-L-lysine + H2O <=> Nicotinamide + Histone-L-lysine + O-Acetyl-ADP-ribose + H+ (R10633, EC 2.3.1.286). Catalysed by NAD-dependent protein deacetylase/lipoamidase: AS4_23790.
NAD+ => Nicotinamide. NAD+ + Protein N6-acetyl-L-lysine + H2O <=> Nicotinamide + Protein lysine + O-Acetyl-ADP-ribose + H+ (R10634, EC 2.3.1.286). Catalysed by NAD-dependent protein deacetylase/lipoamidase: AS4_23790.
NAD+ <=> NADP+. NADPH + NAD+ + H+ <=> NADP+ + NADH + H+ (R13176, EC 7.1.1.1). Catalysed by proton-translocating NAD(P)+ transhydrogenase subunit alpha: pntA1 (AS4_06040), pntA2 (AS4_06050); proton-translocating NAD(P)+ transhydrogenase subunit beta: pntB (AS4_06060).
Nicotinamide D-ribonucleotide <=> Nicotinamide. Nicotinamide D-ribonucleotide + Diphosphate <=> Nicotinamide + 5-Phospho-alpha-D-ribose 1-diphosphate (R01271, EC 2.4.2.12). Catalysed by nicotinamide phosphoribosyltransferase: nadV (AS4_09250).
Nicotinamide D-ribonucleotide => Nicotinate D-ribonucleotide. Nicotinamide D-ribonucleotide + H2O <=> Nicotinate D-ribonucleotide + Ammonia (R02322, EC 3.5.1.42). Catalysed by nicotinamide-nucleotide amidase: AS4_22510.
Nicotinamide D-ribonucleotide => Nicotinamide-beta-riboside. Nicotinamide D-ribonucleotide + H2O <=> Nicotinamide-beta-riboside + Orthophosphate (R02323, EC 3.1.3.5). Catalysed by 5'/3'-nucleotidase: surE; 5'-nucleotidase / UDP-sugar diphosphatase: AS4_43200.
Nicotinamide-beta-riboside => Nicotinamide D-ribonucleotide. ATP + Nicotinamide-beta-riboside <=> ADP + Nicotinamide D-ribonucleotide (R02324, EC 2.7.1.22). Catalysed by HTH-type transcriptional regulator, transcriptional repressor of NAD biosynthesis genes: nadR.
